One subsystem of Path2Models BMID000000140574, a genome-scale metabolic model of Acidovorax sp. (strain JS42): 3 reactions and 1 gene.
The model assigns no subsystems; reactions are grouped by the KEGG pathway of their KEGG reaction, so a group may be only a fragment of its pathway. Arrows are two-way because the pipeline did not curate directions.

- H2O + 2-hydroxylamino-4,6-dinitrotoluene + 2 NAD(+) <=> 2 H(+) + 2 NADH(2-) + 2,4,6-trinitrotoluene in the intracellular. R08042 (EC 1.-.-.-), encoded by Ajs_0022.
- 2 H(+) + 2 NADH(2-) + 2,4,6-trinitrotoluene <=> 4-hydroxylamino-2,6-dinitrotoluene + H2O + 2 NAD(+) in the intracellular. R08017 (EC 1.-.-.-), encoded by Ajs_0022.
- 2 H(+) + 2,4,6-trinitrotoluene + 2 NADPH <=> 4-hydroxylamino-2,6-dinitrotoluene + H2O + 2 NADP(+) in the intracellular. R08014 (EC 1.-.-.-, 1.7.1.-), encoded by Ajs_0022.

Subsystem: Nitrotoluene degradation